One subsystem of AGORA2 Kluyvera intermedia FOSA7093, a genome-scale metabolic model of Kluyvera intermedia FOSA7093, version 2.01: 6 reactions and 8 genes.
Reactions are grouped by the subsystem they have in other AGORA2 strains.

- Choline -> Acetaldehyde + trimethylamine in the cytoplasm. Choline-TMA lyase (EC 4.3.99.4), no gene assigned.
- L-Carnitinyl-CoA <-> crotonobetainyl-CoA + Water in the cytoplasm. Carnityl-CoA dehydratse (EC 4.2.1.149), encoded by AB182_RS21535.
- 2,3-Dihydroxybenzoate + ATP + proton -> (2,3-Dihydroxybenzoyl)adenylate + Diphosphate in the cytoplasm. 2,3-dihydroxybenzoate adenylate synthase (EC 2.7.7.58), encoded by AB182_RS18160.
- Malonate + proton -> Acetate + Carbon dioxide in the cytoplasm. Malonate decarboxylase (EC 4.1.1.89), encoded by AB182_RS27615 and AB182_RS27605 and unknown gene and AB182_RS27610 and AB182_RS27595 and unknown genes.
- Nicotinamide adenine dinucleotide phosphate + Protein dithiol <-> proton + Nicotinamide adenine dinucleotide phosphate - reduced + Protein disulfide in the cytoplasm. NADPH protein-disulfide oxidoreductase, encoded by AB182_RS23075.
- Water + Peptide-L-methionine + Oxidized thioredoxin <-> Peptide-L-methionine (R)-S-oxide + Reduced thioredoxin in the cytoplasm. Peptide-methionine thioredoxin-disulfide S-oxidoreductase, encoded by AB182_RS09920.

Genes: AB182_RS21535, AB182_RS18160, AB182_RS27615, AB182_RS27605, AB182_RS27610, AB182_RS27595, AB182_RS23075, AB182_RS09920

Subsystem: Others